2490854.3 (emmamglass/ProbioticsAndWomensHealth): Pyruvate metabolism
Organism: Prevotella koreensis
6 reactions and 7 genes.
The model file names no subsystems; reactions are grouped by the subsystem or pathway that their identifiers have in BiGG, VMH, KEGG or MetaCyc, so a group may be only a fragment of its pathway.
Identifiers like peo:AS203_06735 are KEGG genes, often of other species, which seem to stand in for this genome's matching genes.

1. Glyoxalase Ii (rxn33079_c), EC 3.1.2.6
   (R)-S-Lactoylglutathione + H2O <=> D-Lactate + GSH + H+  (cytosol)
   Genes: peo:AS203_06735 or cac:CA_C2272

2. (R)-S-Lactoylglutathione methylglyoxal-lyase (isomerizing) (rxn38132_c), EC 4.4.1.5
   (R)-S-Lactoylglutathione <=> 2-Oxopropanal + GSH  (cytosol)
   Genes: pdn:HMPREF9137_2267

3. Acetyl-CoA hydrolase (rxn30335_c), EC 3.1.2.1
   H2O + Acetyl-CoA => CoA + Acetate + H+  (cytosol)
   Genes: aex:Astex_0115

4. Malate Dehydrogenase (Oxaloacetate Decarboxylating) (Nadp+) (rxn27983_c), EC 1.1.1.40
   NADP + L-Malate <=> NADPH + CO2 + Pyruvate  (cytosol)
   Genes: peo:AS203_09765

5. NTP:pyruvate O2-phosphotransferase (rxn01667_c), EC 2.7.1.40
   NTP + Pyruvate <=> NDP + Phosphoenolpyruvate + H+  (cytosol)
   Genes: mlp:MLM_2537

6. Ppdk (rxn20655_c), EC 2.7.9.1
   ATP + Phosphate + Pyruvate => PPi + AMP + Phosphoenolpyruvate + 2 H+  (cytosol)
   Genes: pru:PRU_1512